# Clk2
Organism: Mus musculus (translated from human by orthology)
Identifier: D3Z7L4

Regulation collected from pathway and interaction resources:
1. Clk2 activates Clk2 [BioGRID, HINT, HPRD, HuRI, IntAct, SIGNOR, dbPTM, iPTMnet; PMID 10480872, 29985556, 9852100, 25416956, 32296183, 20682768, 18669648, 18691976, 19369195]
2. Akt1 (RAC-alpha serine/threonine-protein kinase) activates Clk2 [PhosphoSite, SIGNOR, dbPTM, iPTMnet; PMID 20682768]
3. Binding partners, no direction known: Clasrp [HINT, HuRI, IntAct; PMID 33961781, 32296183]; Clk1 [HINT, HuRI; PMID 33961781, 34133714]; Ece1 [HuRI, IntAct; PMID 25416956, 32296183]; Klhl2 [HuRI, IntAct; PMID 25416956, 32296183]; Lnx1 [HuRI, IntAct; PMID 25416956, 29892012, 31515488, 32296183]; Rbm39 [HuRI, IntAct; PMID 25416956, 32296183]; Rsrp1 [HINT, HuRI, IntAct; PMID 33961781, 25416956, 31515488, 32296183]; Snip1 [HINT, HuRI, IntAct; PMID 32707033, 33961781, 21516116, 25416956, 32296183]; Snrnp70 [HINT, HuRI, InnateDB, IntAct, Lit-BM-17; PMID 33961781, 21988832, 32296183]; Srsf3 [HINT, HuRI, IntAct; PMID 33961781, 32296183]; Trim27 [HINT, IntAct; PMID 32707033, 25416956]; Ythdc1 [HINT, HuRI, IntAct; PMID 33961781, 25416956, 32296183]; Zfp398 [HuRI, IntAct; PMID 25416956, 32296183]; Zrsr2 [HINT, HuRI, IntAct; PMID 34133714, 25416956, 32296183]